EMBL GEMs Pseudoalteromonas spongiae UST010723 006: Carbohydrates and related molecules
Organism: Pseudoalteromonas spongiae UST010723 006
3 reactions and 2 genes.
The model file names no subsystems; reactions are grouped by the subsystem or pathway that their identifiers have in BiGG, VMH, KEGG or MetaCyc, so a group may be only a fragment of its pathway.

reaction | equation | compartment | EC | gene rule | PMID
Glyoxalate carboligase | 2 Glyoxylate + H+ → CO2 + 2 Hydroxy 3 oxopropanoate | cytosol | 4.1.1.47 | - | -
2 hydroxy 3 oxopropionate reductase  NAD | (R)-Glycerate + Nicotinamide adenine dinucleotide ⇌ H+ + Nicotinamide adenine dinucleotide - reduced + 2 Hydroxy 3 oxopropanoate | cytosol | 1.1.1, 1.1.1.60 | WP_010559903.1 | -
Maltodextrin glucosidase  dextrin | 2 H2O + Dextrin → 2 D-Glucose | cytosol | - | WP_010560271.1 | -

Genes: WP_010559903.1, WP_010560271.1